One subsystem of KBase model GCF_000195915.1, a genome-scale metabolic model of Thermoplasma acidophilum DSM 1728: 12 reactions and 4 genes.
The model file names no subsystems; reactions are grouped by the subsystem or pathway that their identifiers have in BiGG, VMH, KEGG or MetaCyc, so a group may be only a fragment of its pathway.

- L-Glutamine + Chorismate <=> L-Glutamate + ADC in the cytosol. chorismate:L-glutamine aminotransferase (EC 2.6.1.85), encoded by TA_RS04160. KEGG R01716.
- ATP + L-Glutamate + Dihydropteroate => ADP + Phosphate + H+ + Dihydrofolate in the cytosol. 7,8-dihydropteroate:L-glutamate ligase (ADP-forming) (EC 6.3.2.12, 6.3.2.17), encoded by TA_RS03280. KEGG R02237.
- ATP + L-Glutamate + Tetrahydrofolate => ADP + Phosphate + H+ + THF-L-glutamate in the cytosol. Tetrahydrofolate:L-glutamate gamma-ligase (ADP-forming) (EC 6.3.2.17), encoded by TA_RS03280. KEGG R00942.
- ADC => Pyruvate + H+ + ABEE in the cytosol. 4-amino-4-deoxychorismate pyruvate-lyase (EC 4.1.3.38), no gene assigned. KEGG R05553.
- ABEE + 2-Amino-4-hydroxy-6-hydroxymethyl-7-8-dihydropteridinediphosphate => PPi + H+ + Dihydropteroate in the cytosol. 2-amino-4-hydroxy-6-hydroxymethyl-7,8-dihydropteridine-diphosphate:4-aminobenzoate 2-amino-4-hydroxydihydropteridine-6-methenyltransferase (EC 2.5.1.15), encoded by TA_RS00410. KEGG R03067.
- ABEE + 6-hydroxymethyl dihydropterin <=> H2O + Dihydropteroate in the cytosol. 2-amino-4-hydroxy-6-hydroxymethyl-7,8-dihydropteridine:4-aminobenzoate 2-amino-4-hydroxydihydropteridine-6-methenyltransferase (EC 2.5.1.15), encoded by TA_RS00410. KEGG R03066.
- H2O + GTP => Formamidopyrimidine nucleoside triphosphate in the cytosol. GTP 8,9-hydrolase (EC 3.5.4.16), encoded by TA_RS05895. KEGG R00428.
- H2O + Formamidopyrimidine nucleoside triphosphate <=> Formate + H+ + 2,5-Diaminopyrimidine nucleoside triphosphate in the cytosol. formamidopyrimidine nucleoside triphosphate amidohydrolase (EC 3.5.4.16), encoded by TA_RS05895. KEGG R05046.
- 2,5-Diaminopyrimidine nucleoside triphosphate <=> 2,5-Diamino-6-(5'-triphosphoryl-3',4'-trihydroxy-2'-oxopentyl)- amino-4-oxopyrimidine in the cytosol. 2,5-Diaminopyrimidine nucleoside triphosphate mutase (EC 3.5.4.16), encoded by TA_RS05895. KEGG R05048.
- 2,5-Diamino-6-(5'-triphosphoryl-3',4'-trihydroxy-2'-oxopentyl)- amino-4-oxopyrimidine => H2O + 7,8-Dihydroneopterin 3'-triphosphate in the cytosol. 2-Amino-4-hydroxy-6-(erythro-1,2,3-trihydroxypropyl) dihydropteridine triphosphate hydrolase (EC 3.5.4.16), encoded by TA_RS05895. KEGG R04639.
- 3 H2O + 7,8-Dihydroneopterin 3'-triphosphate => 3 Phosphate + 3 H+ + Dihydroneopterin in the cytosol. 2-Amino-4-hydroxy-6-(erythro-1,2,3-trihydroxypropyl) dihydropteridine triphosphate phosphohydrolase (alkaline optimum) (EC 3.1.3.1), no gene assigned. KEGG R04620.
- Dihydroneopterin => Glycolaldehyde + 6-hydroxymethyl dihydropterin in the cytosol. 2-amino-4-hydroxy-6-(D-erythro-1,2,3-trihydroxypropyl)-7,8-dihydropteridine glycolaldehyde-lyase (EC 4.1.2.25), no gene assigned. KEGG R03504.

Genes: TA_RS00410, TA_RS05895, TA_RS04160, TA_RS03280

Subsystem: Folate biosynthesis